Fatty acid beta-oxidation in Heliocybe sulcata

Class: Lipid metabolism. Proteins placed by automatic annotation (unreviewed entries).

Other members. Genes: OE88DRAFT_1810797 (A0A5C3MST5), OE88DRAFT_1661660 (A0A5C3MYW0)
